Pathway: Citrate cycle (TCA cycle) - Pseudoxanthomonas suwonensis 11-1
KEGG pathway psu00020
Organism: Pseudoxanthomonas suwonensis 11-1 (Prokaryotes > Bacteria > other Gammaproteobacteria > Pseudoxanthomonas)
Projected from a reference pathway through KEGG orthologs, so not all of it need apply to this organism.
Class: Metabolism > Carbohydrate metabolism

## Citrate cycle (TCA cycle, Krebs cycle) (module M00009, complete in this genome)
1. Acetyl-CoA + Oxaloacetate <=> Citrate. Citrate + CoA <=> Acetyl-CoA + H2O + Oxaloacetate (R00351, EC 2.3.3.1, 2.3.3.5). Catalysed by citrate synthase: Psesu_0696, Psesu_2283; 2-methylcitrate synthase: Psesu_2281.
2. Citrate <=> Isocitrate. Citrate <=> cis-Aconitate + H2O (R01325, EC 4.2.1.3). Catalysed by aconitate hydratase 2 / 2-methylisocitrate dehydratase: Psesu_1694; aconitate hydratase A / 2-methylisocitrate dehydratase: Psesu_1697. Then: Isocitrate <=> cis-Aconitate + H2O (R01900, EC 4.2.1.3). Catalysed by aconitate hydratase 2 / 2-methylisocitrate dehydratase: Psesu_1694; aconitate hydratase A / 2-methylisocitrate dehydratase: Psesu_1697. Alternatively: Citrate <=> Isocitrate (R01324, EC 4.2.1.3). Catalysed by aconitate hydratase 2 / 2-methylisocitrate dehydratase: Psesu_1694; aconitate hydratase A / 2-methylisocitrate dehydratase: Psesu_1697.
3. Isocitrate => 2-Oxoglutarate. Isocitrate + NADP+ <=> Oxalosuccinate + NADPH + H+ (R01899, EC 1.1.1.42). Catalysed by isocitrate dehydrogenase: Psesu_3064. Then: Oxalosuccinate <=> 2-Oxoglutarate + CO2 (R00268, EC 1.1.1.42). Catalysed by isocitrate dehydrogenase: Psesu_3064. Alternatively: Isocitrate + NADP+ <=> 2-Oxoglutarate + CO2 + NADPH + H+ (R00267, EC 1.1.1.42). Catalysed by isocitrate dehydrogenase: Psesu_3064. Alternatively: Isocitrate + NAD+ <=> 2-Oxoglutarate + CO2 + NADH + H+ (R00709, EC 1.1.1.41). Catalysed by isocitrate dehydrogenase (NAD+): Psesu_2047.
4. 2-Oxoglutarate + Enzyme N6-(lipoyl)lysine => [Dihydrolipoyllysine-residue succinyltransferase] S-succinyldihydrolipoyllysine. 2-Oxoglutarate + Thiamin diphosphate <=> 3-Carboxy-1-hydroxypropyl-ThPP + CO2 (R00621, EC 1.2.4.2). Catalysed by 2-oxoglutarate dehydrogenase E1 component: Psesu_1784. Then: 3-Carboxy-1-hydroxypropyl-ThPP + Enzyme N6-(lipoyl)lysine <=> [Dihydrolipoyllysine-residue succinyltransferase] S-succinyldihydrolipoyllysine + Thiamin diphosphate (R03316, EC 1.2.4.2). Catalysed by 2-oxoglutarate dehydrogenase E1 component: Psesu_1784. Alternatively: 2-Oxoglutarate + Enzyme N6-(lipoyl)lysine <=> [Dihydrolipoyllysine-residue succinyltransferase] S-succinyldihydrolipoyllysine + CO2 (R01700, EC 1.2.4.2). Catalysed by 2-oxoglutarate dehydrogenase E1 component: Psesu_1784.
5. [Dihydrolipoyllysine-residue succinyltransferase] S-succinyldihydrolipoyllysine <=> Succinyl-CoA + Enzyme N6-(dihydrolipoyl)lysine. Succinyl-CoA + Enzyme N6-(dihydrolipoyl)lysine <=> CoA + [Dihydrolipoyllysine-residue succinyltransferase] S-succinyldihydrolipoyllysine (R02570, EC 2.3.1.61). Catalysed by 2-oxoglutarate dehydrogenase E2 component (dihydrolipoamide succinyltransferase): Psesu_1785.
6. Enzyme N6-(dihydrolipoyl)lysine <=> Enzyme N6-(lipoyl)lysine. Enzyme N6-(dihydrolipoyl)lysine + NAD+ <=> Enzyme N6-(lipoyl)lysine + NADH + H+ (R07618, EC 1.8.1.4). Catalysed by dihydrolipoyl dehydrogenase: Psesu_0311, Psesu_1786.
7. Succinyl-CoA <=> Succinate. ATP + Succinate + CoA <=> ADP + Orthophosphate + Succinyl-CoA (R00405, EC 6.2.1.5). Catalysed by succinyl-CoA synthetase alpha subunit: Psesu_0556; succinyl-CoA synthetase beta subunit: Psesu_0555. Alternatively: Succinyl-CoA + Acetate <=> Acetyl-CoA + Succinate (R10343, EC 2.8.3.18). Catalysed by succinyl-CoA:acetate CoA-transferase: Psesu_0458.
8. Succinate <=> Fumarate. Quinone + Succinate <=> Hydroquinone + Fumarate (R02164, EC 1.3.5.1). Catalysed by succinate dehydrogenase flavoprotein subunit: Psesu_1298; succinate dehydrogenase iron-sulfur subunit: Psesu_1299; succinate dehydrogenase cytochrome b subunit: Psesu_1296; succinate dehydrogenase membrane anchor subunit: Psesu_1297.
9. Fumarate <=> (S)-Malate. (S)-Malate <=> Fumarate + H2O (R01082, EC 4.2.1.2). Catalysed by fumarate hydratase, class I: Psesu_1757; fumarate hydratase, class II: Psesu_1779.
10. (S)-Malate <=> Oxaloacetate. (S)-Malate + NAD+ <=> Oxaloacetate + NADH + H+ (R00342, EC 1.1.1.37). Catalysed by malate dehydrogenase: Psesu_2303.

## Pyruvate oxidation, pyruvate => acetyl-CoA (module M00307, complete in this genome)
1. Pyruvate + Thiamin diphosphate => 2-(alpha-Hydroxyethyl)thiamine diphosphate. Pyruvate + Thiamin diphosphate <=> 2-(alpha-Hydroxyethyl)thiamine diphosphate + CO2 (R00014, EC 1.2.4.1). Catalysed by pyruvate dehydrogenase E1 component: Psesu_2721.
2. 2-(alpha-Hydroxyethyl)thiamine diphosphate + Enzyme N6-(lipoyl)lysine <=> [Dihydrolipoyllysine-residue acetyltransferase] S-acetyldihydrolipoyllysine + Thiamin diphosphate (R03270, EC 1.2.4.1). Catalysed by pyruvate dehydrogenase E1 component: Psesu_2721.
3. [Dihydrolipoyllysine-residue acetyltransferase] S-acetyldihydrolipoyllysine <=> Acetyl-CoA + Enzyme N6-(dihydrolipoyl)lysine. Acetyl-CoA + Enzyme N6-(dihydrolipoyl)lysine <=> CoA + [Dihydrolipoyllysine-residue acetyltransferase] S-acetyldihydrolipoyllysine (R02569, EC 2.3.1.12). Catalysed by pyruvate dehydrogenase E2 component (dihydrolipoyllysine-residue acetyltransferase): Psesu_0310.
Alternative to steps 1-3: Pyruvate => Acetyl-CoA. Pyruvate + CoA + NAD+ <=> Acetyl-CoA + CO2 + NADH + H+ (R00209, EC 1.2.1.104). Catalysed by pyruvate dehydrogenase E1 component: Psesu_2721; dihydrolipoyl dehydrogenase: Psesu_0311, Psesu_1786; pyruvate dehydrogenase E2 component (dihydrolipoyllysine-residue acetyltransferase): Psesu_0310.
4. Enzyme N6-(dihydrolipoyl)lysine <=> Enzyme N6-(lipoyl)lysine. Reaction R07618 (Psesu_0311, Psesu_1786), as in step 6 of module M00009.

## Modules complete in this genome
Citrate cycle, first carbon oxidation, oxaloacetate => 2-oxoglutarate (M00010)
Citrate cycle, second carbon oxidation, 2-oxoglutarate => oxaloacetate (M00011)
Citrate cycle (TCA cycle, Krebs cycle) (M00009)
Pyruvate oxidation, pyruvate => acetyl-CoA (M00307)
Methylcitrate cycle (M00982)
